A KEGG organism pathway
Organism: Bacillus mycoides WSBC 10204 (Prokaryotes > Bacteria > Bacilli > Bacillus)
The steps and any description are KEGG's general ones. This genome's genes are matched to them by orthology.

Reactions:
  Catechol => 2-Hydroxymuconate semialdehyde. Catechol + Oxygen <=> 2-Hydroxymuconate semialdehyde (R00816, EC 1.13.11.2). Catalysed by catechol 2,3-dioxygenase: catE2 (bwei_0579), catE1 (bwei_1409).
  2-Hydroxymuconate <=> gamma-Oxalocrotonate (R03966, EC 5.3.2.6). Catalysed by 4-oxalocrotonate tautomerase: ywhB (bwei_4405).
  3-Oxoadipyl-CoA => Succinyl-CoA + Acetyl-CoA. Succinyl-CoA + Acetyl-CoA <=> CoA + 3-Oxoadipyl-CoA (R00829, EC 2.3.1.16). Catalysed by acetyl-CoA acyltransferase: bwei_4760.
  2-Carboxy-2,5-dihydro-5-oxofuran-2-acetate <=> 2-Oxo-2,3-dihydrofuran-5-acetate. 2-Carboxy-2,5-dihydro-5-oxofuran-2-acetate <=> 2-Oxo-2,3-dihydrofuran-5-acetate + CO2 (R03470, EC 4.1.1.44). Catalysed by 4-carboxymuconolactone decarboxylase: pcaC (bwei_3077).
  3-Hydroxypimeloyl-CoA => 3-Oxopimeloyl-CoA. 3-Hydroxypimeloyl-CoA + NAD+ <=> 3-Oxopimeloyl-CoA + NADH + H+ (R05305, EC 1.1.1.35). Catalysed by 3-hydroxyacyl-CoA dehydrogenase: fadN (bwei_4759).
  3-Oxopimeloyl-CoA => Glutaryl-CoA. 3-Oxopimeloyl-CoA + CoA <=> Glutaryl-CoA + Acetyl-CoA (R05586, EC 2.3.1.16). Catalysed by acetyl-CoA acyltransferase: bwei_4760.
  Crotonoyl-CoA => (S)-3-Hydroxybutanoyl-CoA. (S)-3-Hydroxybutanoyl-CoA <=> Crotonoyl-CoA + H2O (R03026, EC 4.2.1.17). Catalysed by enoyl-CoA hydratase: fadB1 (bwei_0373).
  (S)-3-Hydroxybutanoyl-CoA => Acetoacetyl-CoA. (S)-3-Hydroxybutanoyl-CoA + NADP+ <=> Acetoacetyl-CoA + NADPH + H+ (R01976, EC 1.1.1.157). Catalysed by 3-hydroxybutyryl-CoA dehydrogenase: hbd (bwei_4434).
  Acetoacetyl-CoA => Acetyl-CoA. 2 Acetyl-CoA <=> CoA + Acetoacetyl-CoA (R00238, EC 2.3.1.16, 2.3.1.9). Catalysed by acetyl-CoA C-acetyltransferase: fadA1 (bwei_0928), fadA3 (bwei_1330), fadA2 (bwei_4433); acetyl-CoA acyltransferase: bwei_4760.
  3-Sulfocatechol => 2-Hydroxymuconate. 3-Sulfocatechol + Oxygen + H2O <=> 2-Hydroxymuconate + Sulfite (R07795, EC 1.13.11.2). Catalysed by catechol 2,3-dioxygenase: catE2, catE1.

This pathway is Benzoate degradation - Bacillus mycoides WSBC 10204.
KEGG pathway bww00362
Class: Metabolism > Xenobiotics biodegradation and metabolism
